A KEGG organism pathway
Organism: Neobacillus novalis (Prokaryotes > Bacteria > Bacilli > Neobacillus)
Projected from a reference pathway through KEGG orthologs, so not all of it need apply to this organism.

Reactions:
* D-Fructose 6-phosphate <=> D-Mannose 6-phosphate. D-Mannose 6-phosphate <=> D-Fructose 6-phosphate (R00772, EC 5.3.1.8). Catalysed by mannose-6-phosphate isomerase: manA (QNH39_24380).
* D-Fructose => D-Fructose 6-phosphate. ATP + D-Fructose <=> ADP + D-Fructose 6-phosphate (R00760, EC 2.7.1.4). Catalysed by fructokinase: QNH39_24385.
* D-Fructose 6-phosphate => D-Fructose 1,6-bisphosphate. ATP + D-Fructose 6-phosphate <=> ADP + D-Fructose 1,6-bisphosphate (R00756, EC 2.7.1.11). Catalysed by 6-phosphofructokinase 1: pfkA (QNH39_20295).
* D-Fructose 1,6-bisphosphate => D-Fructose 6-phosphate. D-Fructose 1,6-bisphosphate + H2O <=> D-Fructose 6-phosphate + Orthophosphate (R00762, EC 3.1.3.11). Catalysed by fructose-1,6-bisphosphatase II: glpX (QNH39_27095); fructose-1,6-bisphosphatase III: QNH39_04215.
* D-Fructose 1,6-bisphosphate <=> D-Glyceraldehyde 3-phosphate. D-Fructose 1,6-bisphosphate <=> Glycerone phosphate + D-Glyceraldehyde 3-phosphate (R01068, EC 4.1.2.13). Catalysed by fructose-bisphosphate aldolase, class I: QNH39_27710; fructose-bisphosphate aldolase, class II: QNH39_27110.
* D-Glyceraldehyde 3-phosphate <=> Glycerone phosphate (R01015, EC 5.3.1.1). Catalysed by triosephosphate isomerase (TIM): tpiA (QNH39_13895), tpiA (QNH39_22440).
* D-Fructose 1-phosphate <=> Glycerone phosphate + D-Glyceraldehyde (R02568, EC 4.1.2.13). Catalysed by fructose-bisphosphate aldolase, class I: QNH39_27710; fructose-bisphosphate aldolase, class II: QNH39_27110.
* D-Fructose 1-phosphate => D-Fructose 1,6-bisphosphate. ATP + D-Fructose 1-phosphate <=> ADP + D-Fructose 1,6-bisphosphate (R13203, EC 2.7.1.56). Catalysed by 1-phosphofructokinase: pfkB (QNH39_03855).
* D-Fructose => D-Fructose 1-phosphate. Protein N(pi)-phospho-L-histidine + D-Fructose <=> Protein histidine + D-Fructose 1-phosphate (R03232, EC 2.7.1.202). Catalysed by fructose PTS system EIIBC or EIIC component: QNH39_03850.
* D-Mannose => D-Mannose 6-phosphate. Protein N(pi)-phospho-L-histidine + D-Mannose <=> Protein histidine + D-Mannose 6-phosphate (R02630, EC 2.7.1.191). Catalysed by mannose PTS system EIIAB component: QNH39_02120; mannose PTS system EIIC component: QNH39_02125; mannose PTS system EIID component: QNH39_02130.
* alpha-D-Glucose <=> D-Fructose (R00878, EC 5.3.1.5). Catalysed by xylose isomerase: xylA (QNH39_26185).
* D-Sorbitol => Sorbitol 6-phosphate. Protein N(pi)-phospho-L-histidine + D-Sorbitol <=> Protein histidine + Sorbitol 6-phosphate (R05820, EC 2.7.1.198). Catalysed by glucitol/sorbitol PTS system EIIA component: QNH39_01195; glucitol/sorbitol PTS system EIIB component: QNH39_01190; glucitol/sorbitol PTS system EIIC component: QNH39_01185.
* Sorbitol 6-phosphate <=> D-Fructose 6-phosphate. Sorbitol 6-phosphate + NAD+ <=> D-Fructose 6-phosphate + NADH + H+ (R07133, EC 1.1.1.140). Catalysed by sorbitol-6-phosphate 2-dehydrogenase: QNH39_01170.
* L-Fuculose 1-phosphate => (S)-Lactaldehyde + Glycerone phosphate. L-Fuculose 1-phosphate <=> Glycerone phosphate + (S)-Lactaldehyde (R02262, EC 4.1.2.17). Catalysed by L-fuculose-phosphate aldolase: QNH39_13555.
* D-Allose 6-phosphate <=> D-Allulose 6-phosphate (R09030, EC 5.3.1.6). Catalysed by ribose 5-phosphate isomerase B: QNH39_13890, rpiB (QNH39_27020).
* D-Mannitol 1-phosphate <=> D-Fructose 6-phosphate. D-Mannitol 1-phosphate + NAD+ <=> D-Fructose 6-phosphate + NADH + H+ (R00758, EC 1.1.1.17). Catalysed by mannitol-1-phosphate 5-dehydrogenase: QNH39_01340, QNH39_01360.
* Mannitol => D-Mannitol 1-phosphate. Protein N(pi)-phospho-L-histidine + Mannitol <=> Protein histidine + D-Mannitol 1-phosphate (R02704, EC 2.7.1.197). Catalysed by mannitol PTS system EIIA component: QNH39_01355; mannitol PTS system EIICBA or EIICB component: QNH39_01330, QNH39_01345.

The pathway described above: Fructose and mannose metabolism - Neobacillus novalis
KEGG pathway nnv00051
Class: Metabolism > Carbohydrate metabolism
